FMN biosynthesis in Acetohalobium arabaticum DSM 5501

Class: Cofactor biosynthesis. Proteins placed by automatic annotation (unreviewed entries).

Sub-pathway: FMN from riboflavin (ATP route)
Step 1 of 1: riboflavin kinase (EC 2.7.1.26); FAD synthase (EC 2.7.7.2). Genes: Acear_1593 (D9QRF8)
  riboflavin + ATP = FMN + ADP + H(+) [RHEA:14357]
  FMN + ATP + H(+) = FAD + diphosphate [RHEA:17237]
